Organism: Aegilops tauschii
Source: PlantRegMap
Method: promoter scan with the factor's binding motif, no further support

Genes with the motif in their promoter (696):
EPlATAG00000000017, EPlATAG00000000051, EPlATAG00000000098, EPlATAG00000000150, EPlATAG00000000178, EPlATAG00000000189, EPlATAG00000000250, EPlATAG00000000306, EPlATAG00000000327, EPlATAG00000000412, EPlATAG00000000489, EPlATAG00000000518, EPlATAG00000000553, EPlATAG00000000604, EPlATAG00000000613, EPlATAG00000000627, EPlATAG00000000687, EPlATAG00000000844, EPlATAG00000000870, EPlATAG00000000956, EPlATAG00000001019, EPlATAG00000001131, EPlATAG00000001143, EPlATAG00000001275, EPlATAG00000001384,
EPlATAG00000001401, EPlATAG00000001417, EPlATAG00000001437, EPlATAG00000001490, EPlATAG00000001563, EPlATAG00000001587, EPlATAG00000001645, EPlATAG00000001781, EPlATAG00000001810, EPlATAG00000001909, EPlATAG00000002021, EPlATAG00000002044, EPlATAG00000002084, EPlATAG00000002290, EPlATAG00000002315, EPlATAG00000002379, EPlATAG00000002414, EPlATAG00000002467, EPlATAG00000002473, EPlATAG00000002683, EPlATAG00000002717, EPlATAG00000002778, EPlATAG00000002843, EPlATAG00000002996, EPlATAG00000003075,
EPlATAG00000010015, EPlATAG00000010022, EPlATAG00000010034, EPlATAG00000010045, EPlATAG00000010057, EPlATAG00000010067, EPlATAG00000010078, EPlATAG00000010111, F775_00292, F775_00295, F775_00304, F775_00338, F775_00552, F775_00619, F775_00648, F775_00757, F775_00792, F775_00868, F775_01016, F775_01035, F775_01050, F775_01112, F775_01123, F775_01175, F775_01315,
F775_01392, F775_01417, F775_01446, F775_01449, F775_01497, F775_01519, F775_01604, F775_01725, F775_01752, F775_01764, F775_01869, F775_01900, F775_01929, F775_02005, F775_02017, F775_02111, F775_02147, F775_02170, F775_02190, F775_02226, F775_02285, F775_02390, F775_02394, F775_02427, F775_02492,
F775_02570, F775_02735, F775_02747, F775_02845, F775_02943, F775_03098, F775_03126, F775_03179, F775_03240, F775_03270, F775_03312, F775_03367, F775_03489, F775_03523, F775_03636, F775_03647, F775_03655, F775_03747, F775_03781, F775_03787, F775_03792, F775_03918, F775_03976, F775_04048, F775_04051,
F775_04067, F775_04084, F775_04144, F775_04187, F775_04245, F775_04290, F775_04339, F775_04556, F775_04598, F775_04602, F775_04651, F775_04714, F775_04775, F775_04841, F775_04847, F775_04893, F775_04937, F775_04974, F775_04995, F775_05022, F775_05031, F775_05036, F775_05194, F775_05285, F775_05412,
F775_05422, F775_05492, F775_05497, F775_05512, F775_05516, F775_05569, F775_05628, F775_05722, F775_05749, F775_05785, F775_05880, F775_05900, F775_05919, F775_05968, F775_06092, F775_06151, F775_06166, F775_06222, F775_06262, F775_06264, F775_06296, F775_06299, F775_06333, F775_06388, F775_06435,
F775_06449, F775_06465, F775_06524, F775_06594, F775_06645, F775_06730, F775_06779, F775_06790, F775_06817, F775_06956, F775_06978, F775_07026, F775_07096, F775_07118, F775_07150, F775_07157, F775_07164, F775_07253, F775_07288, F775_07365, F775_07449, F775_07511, F775_07754, F775_07829, F775_08031,
F775_08162, F775_08207, F775_08237, F775_08254, F775_08300, F775_08344, F775_08367, F775_08429, F775_08445, F775_08453, F775_08496, F775_08653, F775_08719, F775_08746, F775_08932, F775_09034, F775_09047, F775_09111, F775_09163, F775_09193, F775_09199, F775_09200, F775_09201, F775_09292, F775_09293,
F775_09353, F775_09386, F775_09458, F775_09509, F775_09547, F775_09656, F775_09707, F775_09802, F775_09810, F775_09956, F775_09979, F775_10160, F775_10231, F775_10261, F775_10346, F775_10355, F775_10356, F775_10453, F775_10521, F775_10610, F775_10656, F775_10679, F775_10784, F775_10834, F775_10885,
F775_11127, F775_11139, F775_11200, F775_11221, F775_11231, F775_11256, F775_11292, F775_11348, F775_11403, F775_11500, F775_11562, F775_11603, F775_11636, F775_11701, F775_11844, F775_11865, F775_11938, F775_11955, F775_11987, F775_12080, F775_12100, F775_12132, F775_12157, F775_12201, F775_12260,
F775_12288, F775_12347, F775_12397, F775_12643, F775_12688, F775_12709, F775_12832, F775_12840, F775_12845, F775_12884, F775_12901, F775_12929, F775_12951, F775_13069, F775_13086, F775_13121, F775_13220, F775_13258, F775_13322, F775_13325, F775_13334, F775_13356, F775_13370, F775_13459, F775_13484,
F775_13544, F775_13597, F775_13606, F775_13632, F775_13726, F775_13754, F775_13767, F775_13796, F775_13845, F775_13970, F775_13979, F775_14104, F775_14310, F775_14320, F775_14411, F775_14412, F775_14414, F775_14435, F775_14455, F775_14464, F775_14466, F775_14583, F775_14588, F775_14603, F775_14619,
F775_14670, F775_14853, F775_14897, F775_14904, F775_15058, F775_15096, F775_15107, F775_15118, F775_15147, F775_15161, F775_15252, F775_15257, F775_15380, F775_15520, F775_15539, F775_15590, F775_15609, F775_15697, F775_15845, F775_15875, F775_15920, F775_16084, F775_16115, F775_16227, F775_16328,
F775_16367, F775_16386, F775_16389, F775_16416, F775_16489, F775_16521, F775_16545, F775_16584, F775_16622, F775_16780, F775_16831, F775_16866, F775_16931, F775_16975, F775_16997, F775_17041, F775_17169, F775_17191, F775_17269, F775_17303, F775_17343, F775_17356, F775_17368, F775_17438, F775_17490,
F775_17539, F775_17586, F775_17588, F775_17607, F775_17632, F775_17638, F775_17680, F775_17714, F775_17736, F775_17760, F775_17780, F775_17837, F775_18126, F775_18148, F775_18278, F775_18453, F775_18491, F775_18525, F775_18529, F775_18597, F775_18612, F775_18651, F775_18683, F775_18781, F775_18804,
F775_18816, F775_18937, F775_18985, F775_19031, F775_19126, F775_19168, F775_19182, F775_19232, F775_19306, F775_19318, F775_19374, F775_19419, F775_19421, F775_19499, F775_19524, F775_19666, F775_19676, F775_19710, F775_19902, F775_19911, F775_20148, F775_20269, F775_20279, F775_20295, F775_20320,
F775_20345, F775_20348, F775_20376, F775_20381, F775_20485, F775_20658, F775_20683, F775_20696, F775_20702, F775_20744, F775_20749, F775_20783, F775_20809, F775_20826, F775_20872, F775_20920, F775_20925, F775_20926, F775_21056, F775_21079, F775_21093, F775_21150, F775_21171, F775_21174, F775_21209,
F775_21234, F775_21242, F775_21328, F775_21545, F775_21600, F775_21651, F775_21692, F775_21793, F775_21938, F775_21945, F775_22020, F775_22029, F775_22046, F775_22065, F775_22069, F775_22075, F775_22157, F775_22213, F775_22283, F775_22372, F775_22481, F775_22498, F775_22517, F775_22622, F775_22693,
F775_22752, F775_22865, F775_22949, F775_22986, F775_23127, F775_23147, F775_23190, F775_23203, F775_23217, F775_23236, F775_23363, F775_23371, F775_23431, F775_23437, F775_23617, F775_23687, F775_23744, F775_23809, F775_23815, F775_23818, F775_23903, F775_23955, F775_23966, F775_24114, F775_24179,
F775_24444, F775_24523, F775_24695, F775_24714, F775_24724, F775_24731, F775_24804, F775_24858, F775_24910, F775_25001, F775_25035, F775_25057, F775_25074, F775_25120, F775_25264, F775_25292, F775_25296, F775_25329, F775_25334, F775_25352, F775_25474, F775_25512, F775_25527, F775_25559, F775_25714,
F775_25767, F775_25773, F775_25889, F775_25953, F775_25991, F775_26072, F775_26079, F775_26100, F775_26133, F775_26267, F775_26291, F775_26294, F775_26386, F775_26441, F775_26489, F775_26563, F775_26625, F775_26631, F775_26641, F775_26647, F775_26708, F775_26760, F775_26845, F775_26907, F775_26964,
F775_27010, F775_27088, F775_27108, F775_27162, F775_27197, F775_27383, F775_27429, F775_27480, F775_27531, F775_27568, F775_27610, F775_27612, F775_27638, F775_27646, F775_27794, F775_27821, F775_27887, F775_27917, F775_27950, F775_28021, F775_28078, F775_28100, F775_28110, F775_28155, F775_28172,
F775_28219, F775_28224, F775_28311, F775_28328, F775_28357, F775_28366, F775_28399, F775_28429, F775_28437, F775_28595, F775_28663, F775_28754, F775_28758, F775_29153, F775_29329, F775_29356, F775_29402, F775_29522, F775_29844, F775_29892, F775_29958, F775_30030, F775_30121, F775_30130, F775_30133,
F775_30145, F775_30159, F775_30281, F775_30305, F775_30358, F775_30404, F775_30548, F775_30550, F775_30558, F775_30583, F775_30713, F775_30798, F775_30824, F775_30889, F775_30974, F775_31057, F775_31186, F775_31291, F775_31299, F775_31594, F775_31639, F775_31747, F775_31756, F775_31802, F775_31832,
F775_31844, F775_31907, F775_31908, F775_31966, F775_31971, F775_32111, F775_32138, F775_32218, F775_32246, F775_32254, F775_32285, F775_32413, F775_32427, F775_32528, F775_32538, F775_32564, F775_32586, F775_32614, F775_32645, F775_32710, F775_32716, F775_32794, F775_32822, F775_32835, F775_32907,
F775_32966, F775_33016, F775_33127, F775_33132, F775_33259, F775_33270, F775_42321, F775_42441, F775_42477, F775_42486, F775_42560, F775_42605, F775_42610, F775_42665, F775_42793, F775_42952, F775_42997, F775_43029, F775_43119, F775_43120, F775_43191, F775_43225, F775_43340, F775_43401, F775_43462,
F775_43474, F775_43609, F775_43625, F775_43804, F775_43872, F775_52132, F775_52137, F775_52309, F775_52349, F775_52363, F775_52405, F775_52447, F775_52471, F775_52522, F775_52526, F775_52539, F775_52553, F775_52606, F775_52620, F775_52652, F775_52699

Regulon: F775_19446 targets
